Organism: Tangfeifania diversioriginum. Proteins placed by automatic annotation (unreviewed entries).

Sub-pathway: glycine from L-threonine
Step 1 of 2: L-threonine 3-dehydrogenase (EC 1.1.1.103). Genes: tdh (SAMN05444280_108110, A0A1M6FBY9)
  L-threonine + NAD(+) = (2S)-2-amino-3-oxobutanoate + NADH + H(+) [RHEA:13161]
Step 2 of 2: glycine C-acetyltransferase (EC 2.3.1.29). Genes: kbl (SAMN05444280_1529, A0A1M6P549)
  glycine + acetyl-CoA = (2S)-2-amino-3-oxobutanoate + CoA [RHEA:20736]

Pathway: L-threonine degradation via oxydo-reductase pathway (amino-acid degradation) in Tangfeifania diversioriginum.
